RNA biosynthesis > DNA-dependent RNA polymerase complexes > RNA polymerase II complex > subunit NRPB1
Oryza sativa Japonica Group, MapMan bin assignment (MapMan store resource 541)

Identifier: 15.1.2.1
Parent bin: RNA biosynthesis > DNA-dependent RNA polymerase complexes > RNA polymerase II complex

Genes assigned to this bin (1):
- LOC4337831 (DNA-directed RNA polymerase II subunit RPB1)
